MapMan bin: Protein modification > phosphorylation > protein serine/threonine phosphatase superfamily > PPM/PP2C Mn/Mg-dependent phosphatase families > clade G phosphatase (DBP)
Species: Triticum aestivum
Database: MapMan bin assignment (PLAZA 5.0)
Identifier: 18.4.25.2.7
Parent bin: Protein modification > phosphorylation > protein serine/threonine phosphatase superfamily > PPM/PP2C Mn/Mg-dependent phosphatase families

Genes assigned to this bin (17):
LOC123139218, LOC123166447, LOC123110639, LOC123119662, LOC123110638, LOC123127224, LOC123180331, LOC123157633, LOC123166127, LOC123128813, LOC123159616, LOC123181547, LOC123190258, LOC123150261, LOC123051241, LOC123148121, LOC123102462
